Histidine metabolism - Pseudomonas viciae
KEGG pathway pvk00340
Organism: Pseudomonas viciae (Prokaryotes > Bacteria > other Gammaproteobacteria > Pseudomonas)
The steps and any description are KEGG's general ones. This genome's genes are matched to them by orthology.
Class: Metabolism > Amino acid metabolism

## Histidine biosynthesis, PRPP => histidine (module M00026, complete in this genome)
(1) 5-Phospho-alpha-D-ribose 1-diphosphate <=> 1-(5-Phospho-D-ribosyl)-ATP. 1-(5-Phospho-D-ribosyl)-ATP + Diphosphate <=> ATP + 5-Phospho-alpha-D-ribose 1-diphosphate (R01071, EC 2.4.2.17). Catalysed by ATP phosphoribosyltransferase: EPZ47_04565; ATP phosphoribosyltransferase regulatory subunit: EPZ47_02725.
(2) 1-(5-Phospho-D-ribosyl)-ATP => Phosphoribosyl-AMP. 1-(5-Phospho-D-ribosyl)-ATP + H2O <=> Phosphoribosyl-AMP + Diphosphate (R04035, EC 3.6.1.31). Catalysed by phosphoribosyl-ATP pyrophosphohydrolase: EPZ47_01925.
(3) Phosphoribosyl-AMP => 5-(5-Phospho-D-ribosylaminoformimino)-1-(5-phosphoribosyl)-imidazole-4-carboxamide. Phosphoribosyl-AMP + H2O <=> 5-(5-Phospho-D-ribosylaminoformimino)-1-(5-phosphoribosyl)-imidazole-4-carboxamide (R04037, EC 3.5.4.19). Catalysed by phosphoribosyl-AMP cyclohydrolase: hisI (EPZ47_01930).
(4) 5-(5-Phospho-D-ribosylaminoformimino)-1-(5-phosphoribosyl)-imidazole-4-carboxamide <=> N-(5'-Phospho-D-1'-ribulosylformimino)-5-amino-1-(5''-phospho-D-ribosyl)-4-imidazolecarboxamide (R04640, EC 5.3.1.16). Catalysed by phosphoribosylformimino-5-aminoimidazole carboxamide ribotide isomerase: hisA (EPZ47_01600).
(5) N-(5'-Phospho-D-1'-ribulosylformimino)-5-amino-1-(5''-phospho-D-ribosyl)-4-imidazolecarboxamide => D-erythro-1-(Imidazol-4-yl)glycerol 3-phosphate. N-(5'-Phospho-D-1'-ribulosylformimino)-5-amino-1-(5''-phospho-D-ribosyl)-4-imidazolecarboxamide + L-Glutamine <=> D-erythro-1-(Imidazol-4-yl)glycerol 3-phosphate + 1-(5'-Phosphoribosyl)-5-amino-4-imidazolecarboxamide + L-Glutamate (R04558, EC 4.3.2.10). Catalysed by imidazole glycerol-phosphate synthase subunit HisF: hisF (EPZ47_08505), hisF (EPZ47_01605); imidazole glycerol-phosphate synthase subunit HisH: hisH (EPZ47_08510), hisH (EPZ47_01590).
(6) D-erythro-1-(Imidazol-4-yl)glycerol 3-phosphate => 3-(Imidazol-4-yl)-2-oxopropyl phosphate. D-erythro-1-(Imidazol-4-yl)glycerol 3-phosphate <=> 3-(Imidazol-4-yl)-2-oxopropyl phosphate + H2O (R03457, EC 4.2.1.19). Catalysed by imidazoleglycerol-phosphate dehydratase: hisB (EPZ47_01585).
(7) 3-(Imidazol-4-yl)-2-oxopropyl phosphate <=> L-Histidinol phosphate. L-Histidinol phosphate + 2-Oxoglutarate <=> 3-(Imidazol-4-yl)-2-oxopropyl phosphate + L-Glutamate (R03243, EC 2.6.1.9). Catalysed by histidinol-phosphate aminotransferase: EPZ47_04575, EPZ47_08395.
(8) L-Histidinol phosphate => L-Histidinol. Reaction R03013. No gene is listed for this step.
(9) L-Histidinol => L-Histidinal. L-Histidinol + NAD+ <=> L-Histidinal + NADH + H+ (R03012, EC 1.1.1.23). Catalysed by histidinol dehydrogenase: hisD (EPZ47_04570).
(10) L-Histidinal => L-Histidine. L-Histidinal + H2O + NAD+ <=> L-Histidine + NADH + H+ (R01163, EC 1.1.1.23). Catalysed by histidinol dehydrogenase: hisD.

## Histidine degradation, histidine => N-formiminoglutamate => glutamate (module M00045, complete in this genome)
(1) L-Histidine => Urocanate. L-Histidine <=> Urocanate + Ammonia (R01168, EC 4.3.1.3). Catalysed by histidine ammonia-lyase: hutH (EPZ47_01795), hutH (EPZ47_01800), EPZ47_02245.
(2) Urocanate => 4-Imidazolone-5-propanoate. 4-Imidazolone-5-propanoate <=> Urocanate + H2O (R02914, EC 4.2.1.49). Catalysed by urocanate hydratase: hutU (EPZ47_01770).
(3) 4-Imidazolone-5-propanoate => N-Formimino-L-glutamate. 4-Imidazolone-5-propanoate + H2O <=> N-Formimino-L-glutamate (R02288, EC 3.5.2.7). Catalysed by imidazolonepropionase: EPZ47_01805.
(4) N-Formimino-L-glutamate => N-Formyl-L-glutamate. N-Formimino-L-glutamate + H2O <=> N-Formyl-L-glutamate + Ammonia (R02286, EC 3.5.3.13). Catalysed by formimidoylglutamate deiminase: EPZ47_01755.
(5) N-Formyl-L-glutamate => L-Glutamate. N-Formyl-L-glutamate + H2O <=> Formate + L-Glutamate (R00525, EC 3.5.1.68). Catalysed by N-formylglutamate deformylase: hutG (EPZ47_01810).

## Further reactions
- Imidazole-4-acetaldehyde => Imidazole-4-acetate. Imidazole-4-acetaldehyde + NAD+ + H2O <=> Imidazole-4-acetate + NADH + H+ (R04065, EC 1.2.1.3). Catalysed by aldehyde dehydrogenase (NAD+): EPZ47_11505, EPZ47_17895, EPZ47_18565.
- N-Methylhistamine => Methylimidazole acetaldehyde. N-Methylhistamine + H2O + Oxygen <=> Methylimidazole acetaldehyde + Ammonia + Hydrogen peroxide (R04674, EC 1.4.3.4). Catalysed by monoamine oxidase: EPZ47_27875.

## Modules complete in this genome
- Histidine biosynthesis, PRPP => histidine (M00026)
- Histidine degradation, histidine => N-formiminoglutamate => glutamate (M00045)
